# Aminoacyl-tRNA biosynthesis - Paraneptunicella aestuarii
KEGG pathway paew00970
Organism: Paraneptunicella aestuarii (Prokaryotes > Bacteria > other Gammaproteobacteria > Paraneptunicella)
Genes are placed on KEGG's reference pathway by orthology. The organism may not use every step.
Class: Genetic Information Processing > Translation

Reactions
  L-Tyrosine => L-Tyrosyl-tRNA(Tyr). ATP + L-Tyrosine + tRNA(Tyr) <=> AMP + Diphosphate + L-Tyrosyl-tRNA(Tyr) (R02918, EC 6.1.1.1). Catalysed by tyrosyl-tRNA synthetase: KIH87_03120.
  L-Alanine => L-Alanyl-tRNA. ATP + L-Alanine + tRNA(Ala) <=> AMP + Diphosphate + L-Alanyl-tRNA (R03038, EC 6.1.1.7). Catalysed by alanyl-tRNA synthetase: alaS (KIH87_14745).
  L-Arginine => L-Arginyl-tRNA(Arg). ATP + L-Arginine + tRNA(Arg) <=> AMP + Diphosphate + L-Arginyl-tRNA(Arg) (R03646, EC 6.1.1.19). Catalysed by arginyl-tRNA synthetase: argS (KIH87_06450).
  L-Asparagine => L-Asparaginyl-tRNA(Asn). ATP + L-Asparagine + tRNA(Asn) <=> AMP + Diphosphate + L-Asparaginyl-tRNA(Asn) (R03648, EC 6.1.1.22). Catalysed by asparaginyl-tRNA synthetase: asnS (KIH87_09005).
  L-Cysteine => L-Cysteinyl-tRNA(Cys). ATP + L-Cysteine + tRNA(Cys) <=> AMP + Diphosphate + L-Cysteinyl-tRNA(Cys) (R03650, EC 6.1.1.16). Catalysed by cysteinyl-tRNA synthetase: cysS (KIH87_07005).
  L-Glutamine => Glutaminyl-tRNA. ATP + L-Glutamine + tRNA(Gln) <=> AMP + Diphosphate + Glutaminyl-tRNA (R03652, EC 6.1.1.18). Catalysed by glutaminyl-tRNA synthetase: glnS (KIH87_08270).
  Glycine => Glycyl-tRNA(Gly). ATP + Glycine + tRNA(Gly) <=> AMP + Diphosphate + Glycyl-tRNA(Gly) (R03654, EC 6.1.1.14). Catalysed by glycyl-tRNA synthetase alpha chain: glyQ (KIH87_00040); glycyl-tRNA synthetase beta chain: glyS (KIH87_00035).
  L-Histidine => L-Histidyl-tRNA(His). ATP + L-Histidine + tRNA(His) <=> AMP + Diphosphate + L-Histidyl-tRNA(His) (R03655, EC 6.1.1.21). Catalysed by histidyl-tRNA synthetase: hisS (KIH87_03505).
  L-Isoleucine => L-Isoleucyl-tRNA(Ile). ATP + L-Isoleucine + tRNA(Ile) <=> AMP + Diphosphate + L-Isoleucyl-tRNA(Ile) (R03656, EC 6.1.1.5). Catalysed by isoleucyl-tRNA synthetase: ileS (KIH87_06475).
  L-Leucine => L-Leucyl-tRNA. ATP + L-Leucine + tRNA(Leu) <=> AMP + Diphosphate + L-Leucyl-tRNA (R03657, EC 6.1.1.4). Catalysed by leucyl-tRNA synthetase: leuS (KIH87_06210).
  L-Lysine => L-Lysyl-tRNA. ATP + L-Lysine + tRNA(Lys) <=> AMP + Diphosphate + L-Lysyl-tRNA (R03658, EC 6.1.1.6). Catalysed by lysyl-tRNA synthetase, class II: lysS (KIH87_06760).
  L-Methionine => L-Methionyl-tRNA. ATP + L-Methionine + tRNA(Met) <=> AMP + Diphosphate + L-Methionyl-tRNA (R03659, EC 6.1.1.10). Catalysed by methionyl-tRNA synthetase: metG (KIH87_14245), KIH87_15195.
  L-Methionyl-tRNA + 10-Formyltetrahydrofolate <=> Tetrahydrofolate + N-Formylmethionyl-tRNA (R03940, EC 2.1.2.9). Catalysed by methionyl-tRNA formyltransferase: fmt (KIH87_00085).
  L-Phenylalanine => L-Phenylalanyl-tRNA(Phe). ATP + L-Phenylalanine + tRNA(Phe) <=> AMP + Diphosphate + L-Phenylalanyl-tRNA(Phe) (R03660, EC 6.1.1.20). Catalysed by phenylalanyl-tRNA synthetase alpha chain: pheS (KIH87_10920); phenylalanyl-tRNA synthetase beta chain: pheT (KIH87_10915).
  L-Proline => L-Prolyl-tRNA(Pro). ATP + L-Proline + tRNA(Pro) <=> AMP + Diphosphate + L-Prolyl-tRNA(Pro) (R03661, EC 6.1.1.15). Catalysed by prolyl-tRNA synthetase: KIH87_05840.
  L-Serine => L-Seryl-tRNA(Ser). ATP + L-Serine + tRNA(Ser) <=> AMP + Diphosphate + L-Seryl-tRNA(Ser) (R03662, EC 6.1.1.11). Catalysed by seryl-tRNA synthetase: serS (KIH87_11225).
  L-Threonine => L-Threonyl-tRNA(Thr). ATP + L-Threonine + tRNA(Thr) <=> AMP + Diphosphate + L-Threonyl-tRNA(Thr) (R03663, EC 6.1.1.3). Catalysed by threonyl-tRNA synthetase: thrS (KIH87_10945).
  L-Tryptophan => L-Tryptophanyl-tRNA(Trp). ATP + L-Tryptophan + tRNA(Trp) <=> AMP + Diphosphate + L-Tryptophanyl-tRNA(Trp) (R03664, EC 6.1.1.2). Catalysed by tryptophanyl-tRNA synthetase: trpS (KIH87_18065).
  L-Valine => L-Valyl-tRNA(Val). ATP + L-Valine + tRNA(Val) <=> AMP + Diphosphate + L-Valyl-tRNA(Val) (R03665, EC 6.1.1.9). Catalysed by valyl-tRNA synthetase: KIH87_18365.
  L-Aspartate => L-Aspartyl-tRNA(Asp). tRNA(Asp) + L-Aspartate + ATP <=> L-Aspartyl-tRNA(Asp) + Diphosphate + AMP (R05577, EC 6.1.1.12). Catalysed by aspartyl-tRNA synthetase: aspS (KIH87_11430).
  L-Glutamate => L-Glutamyl-tRNA(Glu). tRNA(Glu) + L-Glutamate + ATP <=> L-Glutamyl-tRNA(Glu) + Diphosphate + AMP (R05578, EC 6.1.1.17). Catalysed by glutamyl-tRNA synthetase: gltX (KIH87_11705).
  L-Serine => L-Seryl-tRNA(Sec). ATP + L-Serine + tRNA(Sec) <=> AMP + Diphosphate + L-Seryl-tRNA(Sec) (R08218, EC 6.1.1.11). Catalysed by seryl-tRNA synthetase: serS.

Other genes on the map
  KIH87_03075: tRNA-Ala [K14218]
  KIH87_11700: tRNA-Ala [K14218]
  KIH87_17670: tRNA-Ala [K14218]
  KIH87_00855: tRNA-Arg [K14219]
  KIH87_03670: tRNA-Arg [K14219]
  KIH87_05445: tRNA-Arg [K14219]
  KIH87_05450: tRNA-Arg [K14219]
  KIH87_13975: tRNA-Arg [K14219]
  KIH87_14350: tRNA-Asn [K14220]
  KIH87_14355: tRNA-Asn [K14220]
  KIH87_10805: tRNA-Asp [K14221]
  KIH87_10810: tRNA-Asp [K14221]
  KIH87_11145: tRNA-Cys [K14222]
  KIH87_07420: tRNA-Gln [K14223]
  KIH87_07425: tRNA-Gln [K14223]
  KIH87_11690: tRNA-Glu [K14224]
  KIH87_11695: tRNA-Glu [K14224]
  KIH87_11150: tRNA-Gly [K14225]
  KIH87_17240: tRNA-Gly [K14225]
  KIH87_19085: tRNA-Gly [K14225]
  KIH87_13970: tRNA-His [K14226]
  KIH87_03070: tRNA-Ile [K14227]
  KIH87_17675: tRNA-Ile [K14227]
  KIH87_03325: tRNA-Leu [K14228]
  KIH87_05960: tRNA-Leu [K14228]
  KIH87_07430: tRNA-Leu [K14228]
  KIH87_11140: tRNA-Leu [K14228]
  KIH87_18245: tRNA-Leu [K14228]
  KIH87_11330: tRNA-Lys [K14229]
  KIH87_11335: tRNA-Lys [K14229]
  KIH87_06530: tRNA-Met [K14230]
  KIH87_07435: tRNA-Met [K14230]
  KIH87_13105: tRNA-Ile [K14230]
  KIH87_01765: tRNA-Phe [K14231]
  KIH87_13980: tRNA-Pro [K14232]
  KIH87_14190: tRNA-Pro [K14232]
  KIH87_11190: tRNA-Ser [K14233]
  KIH87_11320: tRNA-Ser [K14233]
  KIH87_14735: tRNA-Ser [K14233]
  KIH87_17235: tRNA-Thr [K14234]
  KIH87_17250: tRNA-Thr [K14234]
  KIH87_06360: tRNA-Trp [K14235]
  KIH87_16635: tRNA-Trp [K14235]
  KIH87_17245: tRNA-Tyr [K14236]
  KIH87_10970: tRNA-Val [K14237]
  KIH87_11720: tRNA-Val [K14237]
  KIH87_11725: tRNA-Val [K14237]
